Organism: Aquilegia oxysepala
Source: MapMan bin assignment (PLAZA 5.0)

Genes assigned to this bin (1):
- Aqoxy1G00443

MapMan bin: RNA biosynthesis > RNA polymerase II-dependent transcription > transcription co-activation > MEDIATOR complex > middle module > component MED7
Identifier: 15.3.4.4.2.2
Parent bin: RNA biosynthesis > RNA polymerase II-dependent transcription > transcription co-activation > MEDIATOR complex > middle module
